Ethanolamine degradation in Halobacillus mangrovi

Class: Amine and polyamine degradation. Proteins placed by automatic annotation (unreviewed entries).

Member: ethanolamine ammonia-lyase (EC 4.3.1.7). Genes: eutB (HM131_05415, A0A1W5ZSN6), eutB (HM131_05455, A0A1W5ZSN8), eutC (HM131_05460, A0A1W5ZSR8), eutC (HM131_05420, A0A1W6A0R0)
  ethanolamine = acetaldehyde + NH4(+) [RHEA:15313]
